L-cysteine biosynthesis in Clostridium botulinum A str. Hall

Class: Amino-acid biosynthesis. Proteins placed by automatic annotation (unreviewed entries).

Sub-pathway: L-cysteine from L-serine
Step 1 of 2: serine O-acetyltransferase (EC 2.3.1.30). Genes: cysE (CBO0206, A5HY99)
  L-serine + acetyl-CoA = O-acetyl-L-serine + CoA [RHEA:24560]
Step 2 of 2: cysteine synthase (EC 2.5.1.47). Genes: cysK1 (CBO0205, A5HY98), cysK (CBO0724, A5HZR7), cysK2 (CBO1179, A5I118)
  O-acetyl-L-serine + hydrogen sulfide = L-cysteine + acetate [RHEA:14829]
